A KEGG organism pathway
Organism: Salpingoeca rosetta (Eukaryotes > Protists > other Opisthokonta > Choanoflagellates)
Projected from a reference pathway through KEGG orthologs, so not all of it need apply to this organism.

[Interactions and regulation (reference wiring, genes placed by orthology)]
- PTSG_09876 [BRIP1] binds PTSG_03335 [TOPBP1].
- PTSG_00493 [BABAM] binds PTSG_06607 [BRE].

[Genes]
- PTSG_09507: uncharacterized protein [K10865]
- PTSG_04249: uncharacterized protein [K10867]
- PTSG_12720: uncharacterized protein [K04728; EC 2.7.11.1]
- PTSG_06892: uncharacterized protein [K10683]
- PTSG_09876: uncharacterized protein [K15362; EC 5.6.2.3]
- PTSG_03335: uncharacterized protein [K10728]
- PTSG_00493: uncharacterized protein [K20776]
- PTSG_06607: uncharacterized protein [K12173]
- PTSG_02573: uncharacterized protein [K10881]
- PTSG_10947: uncharacterized protein [K07466]
- PTSG_01490: uncharacterized protein [K10739]
- PTSG_05223: rad51 protein [K04482]
- PTSG_00627: uncharacterized protein [K10873]
- PTSG_01354: uncharacterized protein [K10869]
- PTSG_00384: uncharacterized protein [K10870]
- PTSG_04608: uncharacterized protein [K10871]
- PTSG_00395: uncharacterized protein [K10880]
- PTSG_01031: uncharacterized protein [K10875; EC 5.6.2.-]
- PTSG_06744: Rad54b protein [K10877; EC 5.6.2.-]
- PTSG_06200: polymerase [K02327; EC 2.7.7.7]
- PTSG_01682: uncharacterized protein [K02328]
- PTSG_11980: uncharacterized protein [K03504]
- PTSG_09623: polymerase [K03505]
- PTSG_07479: RecQ5 [K10901; EC 5.6.2.4]
- PTSG_09515: DNA topoisomerase [K03165; EC 5.6.2.1]
- PTSG_10697: DNA topoisomerase III [K03165; EC 5.6.2.1]
- PTSG_12964: uncharacterized protein [K08991; EC 3.1.22.-]
- PTSG_12965: uncharacterized protein [K08991; EC 3.1.22.-]
- PTSG_11531: uncharacterized protein [K10882; EC 3.1.22.-]
- PTSG_11542: uncharacterized protein [K10882; EC 3.1.22.-]

This pathway is Homologous recombination - Salpingoeca rosetta.
KEGG pathway sre03440
Class: Genetic Information Processing > Replication and repair
